Inositol phosphate metabolism in Brettanomyces bruxellensis (part 2 of 2)
Subsystem of Dekkera_bruxellensis (Yeast-Species-GEMs, models), a genome-scale metabolic model of Brettanomyces bruxellensis. It holds 190 reactions and 18 genes.

reaction | equation | compartment | EC | gene rule | PMID
phosphatidylinositol 4-kinase (1-18:1, 2-18:1), Golgi membrane | ATP + 1-phosphatidyl-1D-myo-inositol (1-18:1, 2-18:1) -> H+ + ADP + 1-phosphatidyl-1D-myo-inositol 4-phosphate (1-18:1, 2-18:1) | Golgi membrane | 2.7.1.67 | A0A3F2XX99_DEKBR and A0A3F2Y894_DEKBR | -
PI 4-P phosphatase (1-18:1, 2-18:1), Golgi membrane | H2O + 1-phosphatidyl-1D-myo-inositol 4-phosphate (1-18:1, 2-18:1) -> phosphate + 1-phosphatidyl-1D-myo-inositol (1-18:1, 2-18:1) | Golgi membrane | 3.1.3.- | A0A3F2Y2Q0_DEKBR | -
PI 4-P phosphatase (1-16:0, 2-16:1), ER membrane | H2O + 1-phosphatidyl-1D-myo-inositol 4-phosphate (1-16:0, 2-16:1) -> phosphate + 1-phosphatidyl-1D-myo-inositol (1-16:0, 2-16:1) | endoplasmic reticulum membrane | 3.1.3.- | A0A3F2Y2Q0_DEKBR | -
PI 4-P phosphatase (1-16:1, 2-16:1), ER membrane | H2O + 1-phosphatidyl-1D-myo-inositol 4-phosphate (1-16:1, 2-16:1) -> phosphate + 1-phosphatidyl-1D-myo-inositol (1-16:1, 2-16:1) | endoplasmic reticulum membrane | 3.1.3.- | A0A3F2Y2Q0_DEKBR | -
PI 4-P phosphatase (1-18:0, 2-16:1), ER membrane | H2O + 1-phosphatidyl-1D-myo-inositol 4-phosphate (1-18:0, 2-16:1) -> phosphate + 1-phosphatidyl-1D-myo-inositol (1-18:0, 2-16:1) | endoplasmic reticulum membrane | 3.1.3.- | A0A3F2Y2Q0_DEKBR | -
PI 4-P phosphatase (1-18:1, 2-16:1), ER membrane | H2O + 1-phosphatidyl-1D-myo-inositol 4-phosphate (1-18:1, 2-16:1) -> phosphate + 1-phosphatidyl-1D-myo-inositol (1-18:1, 2-16:1) | endoplasmic reticulum membrane | 3.1.3.- | A0A3F2Y2Q0_DEKBR | -
PI 4-P phosphatase (1-16:0, 2-18:1), ER membrane | H2O + 1-phosphatidyl-1D-myo-inositol 4-phosphate (1-16:0, 2-18:1) -> phosphate + 1-phosphatidyl-1D-myo-inositol (1-16:0, 2-18:1) | endoplasmic reticulum membrane | 3.1.3.- | A0A3F2Y2Q0_DEKBR | -
PI 4-P phosphatase (1-16:1, 2-18:1), ER membrane | H2O + 1-phosphatidyl-1D-myo-inositol 4-phosphate (1-16:1, 2-18:1) -> phosphate + 1-phosphatidyl-1D-myo-inositol (1-16:1, 2-18:1) | endoplasmic reticulum membrane | 3.1.3.- | A0A3F2Y2Q0_DEKBR | -
PI 4-P phosphatase (1-18:0, 2-18:1), ER membrane | H2O + 1-phosphatidyl-1D-myo-inositol 4-phosphate (1-18:0, 2-18:1) -> phosphate + 1-phosphatidyl-1D-myo-inositol (1-18:0, 2-18:1) | endoplasmic reticulum membrane | 3.1.3.- | A0A3F2Y2Q0_DEKBR | -
PI 4-P phosphatase (1-18:1, 2-18:1), ER membrane | H2O + 1-phosphatidyl-1D-myo-inositol 4-phosphate (1-18:1, 2-18:1) -> phosphate + 1-phosphatidyl-1D-myo-inositol (1-18:1, 2-18:1) | endoplasmic reticulum membrane | 3.1.3.- | A0A3F2Y2Q0_DEKBR | -
PI 3,5-P2 phosphatase (1-16:0, 2-16:1), cell envelope | H2O + 1-phosphatidyl-1D-myo-inositol 3,5-bisphosphate (1-16:0, 2-16:1) -> 1-phosphatidyl-1D-myo-inositol 3-phosphate (1-16:0, 2-16:1) + phosphate | cell envelope | 3.1.3.-, 3.1.3.36 | A0A3F2Y4D3_DEKBR or A0A3F2XY60_DEKBR | -
PI 3-P phosphatase (1-16:0, 2-16:1), cell envelope | H2O + 1-phosphatidyl-1D-myo-inositol 3-phosphate (1-16:0, 2-16:1) -> 1-phosphatidyl-1D-myo-inositol (1-16:0, 2-16:1) + phosphate | cell envelope | 3.1.3.-, 3.1.3.36 | A0A3F2Y4D3_DEKBR or A0A3F2XY60_DEKBR | -
phosphatidylinositol 4-kinase (1-16:0, 2-16:1), cell envelope | ATP + 1-phosphatidyl-1D-myo-inositol (1-16:0, 2-16:1) -> H+ + ADP + 1-phosphatidyl-1D-myo-inositol 4-phosphate (1-16:0, 2-16:1) | cell envelope | 2.7.1.67 | A0A3F2Y260_DEKBR or A0A3F2Y1H5_DEKBR | -
PI 4-P 5-kinase (1-16:0, 2-16:1), cell envelope | ATP + 1-phosphatidyl-1D-myo-inositol 4-phosphate (1-16:0, 2-16:1) -> H+ + ADP + 1-phosphatidyl-1D-myo-inositol 4,5-bisphosphate (1-16:0, 2-16:1) | cell envelope | 2.7.1.68 | A0A3F2Y4J0_DEKBR | -
PI 4,5-P2 phosphatase (1-16:0, 2-16:1), cell envelope | 1-phosphatidyl-1D-myo-inositol 4,5-bisphosphate (1-16:0, 2-16:1) + H2O -> 1-phosphatidyl-1D-myo-inositol 4-phosphate (1-16:0, 2-16:1) + phosphate | cell envelope | 3.1.3.-, 3.1.3.36 | A0A3F2Y4D3_DEKBR or A0A3F2XY60_DEKBR | -
PI 4-P phosphatase (1-16:0, 2-16:1), cell envelope | 1-phosphatidyl-1D-myo-inositol 4-phosphate (1-16:0, 2-16:1) + H2O -> 1-phosphatidyl-1D-myo-inositol (1-16:0, 2-16:1) + phosphate | cell envelope | 3.1.3.-, 3.1.3.36 | A0A3F2Y4D3_DEKBR or A0A3F2XY60_DEKBR | -
PI 3,5-P2 phosphatase (1-16:1, 2-16:1), cell envelope | H2O + 1-phosphatidyl-1D-myo-inositol 3,5-bisphosphate (1-16:1, 2-16:1) -> phosphate + 1-phosphatidyl-1D-myo-inositol 3-phosphate (1-16:1, 2-16:1) | cell envelope | 3.1.3.-, 3.1.3.36 | A0A3F2Y4D3_DEKBR or A0A3F2XY60_DEKBR | -
PI 3-P phosphatase (1-16:1, 2-16:1), cell envelope | H2O + 1-phosphatidyl-1D-myo-inositol 3-phosphate (1-16:1, 2-16:1) -> 1-phosphatidyl-1D-myo-inositol (1-16:1, 2-16:1) + phosphate | cell envelope | 3.1.3.-, 3.1.3.36 | A0A3F2Y4D3_DEKBR or A0A3F2XY60_DEKBR | -
phosphatidylinositol 4-kinase (1-16:1, 2-16:1), cell envelope | ATP + 1-phosphatidyl-1D-myo-inositol (1-16:1, 2-16:1) -> H+ + ADP + 1-phosphatidyl-1D-myo-inositol 4-phosphate (1-16:1, 2-16:1) | cell envelope | 2.7.1.67 | A0A3F2Y260_DEKBR or A0A3F2Y1H5_DEKBR | -
PI 4-P 5-kinase (1-16:1, 2-16:1), cell envelope | ATP + 1-phosphatidyl-1D-myo-inositol 4-phosphate (1-16:1, 2-16:1) -> H+ + ADP + 1-phosphatidyl-1D-myo-inositol 4,5-bisphosphate (1-16:1, 2-16:1) | cell envelope | 2.7.1.68 | A0A3F2Y4J0_DEKBR | -
PI 4,5-P2 phosphatase (1-16:1, 2-16:1), cell envelope | 1-phosphatidyl-1D-myo-inositol 4,5-bisphosphate (1-16:1, 2-16:1) + H2O -> 1-phosphatidyl-1D-myo-inositol 4-phosphate (1-16:1, 2-16:1) + phosphate | cell envelope | 3.1.3.-, 3.1.3.36 | A0A3F2Y4D3_DEKBR or A0A3F2XY60_DEKBR | -
PI 4-P phosphatase (1-16:1, 2-16:1), cell envelope | 1-phosphatidyl-1D-myo-inositol 4-phosphate (1-16:1, 2-16:1) + H2O -> 1-phosphatidyl-1D-myo-inositol (1-16:1, 2-16:1) + phosphate | cell envelope | 3.1.3.-, 3.1.3.36 | A0A3F2Y4D3_DEKBR or A0A3F2XY60_DEKBR | -
PI 3,5-P2 phosphatase (1-18:0, 2-16:1), cell envelope | H2O + 1-phosphatidyl-1D-myo-inositol 3,5-bisphosphate (1-18:0, 2-16:1) -> phosphate + 1-phosphatidyl-1D-myo-inositol 3-phosphate (1-18:0, 2-16:1) | cell envelope | 3.1.3.-, 3.1.3.36 | A0A3F2Y4D3_DEKBR or A0A3F2XY60_DEKBR | -
PI 3-P phosphatase (1-18:0, 2-16:1), cell envelope | H2O + 1-phosphatidyl-1D-myo-inositol 3-phosphate (1-18:0, 2-16:1) -> 1-phosphatidyl-1D-myo-inositol (1-18:0, 2-16:1) + phosphate | cell envelope | 3.1.3.-, 3.1.3.36 | A0A3F2Y4D3_DEKBR or A0A3F2XY60_DEKBR | -
phosphatidylinositol 4-kinase (1-18:0, 2-16:1), cell envelope | ATP + 1-phosphatidyl-1D-myo-inositol (1-18:0, 2-16:1) -> H+ + ADP + 1-phosphatidyl-1D-myo-inositol 4-phosphate (1-18:0, 2-16:1) | cell envelope | 2.7.1.67 | A0A3F2Y260_DEKBR or A0A3F2Y1H5_DEKBR | -
PI 4-P 5-kinase (1-18:0, 2-16:1), cell envelope | ATP + 1-phosphatidyl-1D-myo-inositol 4-phosphate (1-18:0, 2-16:1) -> H+ + ADP + 1-phosphatidyl-1D-myo-inositol 4,5-bisphosphate (1-18:0, 2-16:1) | cell envelope | 2.7.1.68 | A0A3F2Y4J0_DEKBR | -
PI 4,5-P2 phosphatase (1-18:0, 2-16:1), cell envelope | 1-phosphatidyl-1D-myo-inositol 4,5-bisphosphate (1-18:0, 2-16:1) + H2O -> 1-phosphatidyl-1D-myo-inositol 4-phosphate (1-18:0, 2-16:1) + phosphate | cell envelope | 3.1.3.-, 3.1.3.36 | A0A3F2Y4D3_DEKBR or A0A3F2XY60_DEKBR | -
PI 4-P phosphatase (1-18:0, 2-16:1), cell envelope | 1-phosphatidyl-1D-myo-inositol 4-phosphate (1-18:0, 2-16:1) + H2O -> 1-phosphatidyl-1D-myo-inositol (1-18:0, 2-16:1) + phosphate | cell envelope | 3.1.3.-, 3.1.3.36 | A0A3F2Y4D3_DEKBR or A0A3F2XY60_DEKBR | -
PI 3,5-P2 phosphatase (1-18:1, 2-16:1), cell envelope | H2O + 1-phosphatidyl-1D-myo-inositol 3,5-bisphosphate (1-18:1, 2-16:1) -> phosphate + 1-phosphatidyl-1D-myo-inositol 3-phosphate (1-18:1, 2-16:1) | cell envelope | 3.1.3.-, 3.1.3.36 | A0A3F2Y4D3_DEKBR or A0A3F2XY60_DEKBR | -
PI 3-P phosphatase (1-18:1, 2-16:1), cell envelope | H2O + 1-phosphatidyl-1D-myo-inositol 3-phosphate (1-18:1, 2-16:1) -> 1-phosphatidyl-1D-myo-inositol (1-18:1, 2-16:1) + phosphate | cell envelope | 3.1.3.-, 3.1.3.36 | A0A3F2Y4D3_DEKBR or A0A3F2XY60_DEKBR | -
phosphatidylinositol 4-kinase (1-18:1, 2-16:1), cell envelope | ATP + 1-phosphatidyl-1D-myo-inositol (1-18:1, 2-16:1) -> H+ + ADP + 1-phosphatidyl-1D-myo-inositol 4-phosphate (1-18:1, 2-16:1) | cell envelope | 2.7.1.67 | A0A3F2Y260_DEKBR or A0A3F2Y1H5_DEKBR | -
PI 4-P 5-kinase (1-18:1, 2-16:1), cell envelope | ATP + 1-phosphatidyl-1D-myo-inositol 4-phosphate (1-18:1, 2-16:1) -> H+ + ADP + 1-phosphatidyl-1D-myo-inositol 4,5-bisphosphate (1-18:1, 2-16:1) | cell envelope | 2.7.1.68 | A0A3F2Y4J0_DEKBR | -
PI 4,5-P2 phosphatase (1-18:1, 2-16:1), cell envelope | 1-phosphatidyl-1D-myo-inositol 4,5-bisphosphate (1-18:1, 2-16:1) + H2O -> 1-phosphatidyl-1D-myo-inositol 4-phosphate (1-18:1, 2-16:1) + phosphate | cell envelope | 3.1.3.-, 3.1.3.36 | A0A3F2Y4D3_DEKBR or A0A3F2XY60_DEKBR | -
PI 4-P phosphatase (1-18:1, 2-16:1), cell envelope | 1-phosphatidyl-1D-myo-inositol 4-phosphate (1-18:1, 2-16:1) + H2O -> 1-phosphatidyl-1D-myo-inositol (1-18:1, 2-16:1) + phosphate | cell envelope | 3.1.3.-, 3.1.3.36 | A0A3F2Y4D3_DEKBR or A0A3F2XY60_DEKBR | -
PI 3,5-P2 phosphatase (1-16:0, 2-18:1), cell envelope | H2O + 1-phosphatidyl-1D-myo-inositol 3,5-bisphosphate (1-16:0, 2-18:1) -> phosphate + 1-phosphatidyl-1D-myo-inositol 3-phosphate (1-16:0, 2-18:1) | cell envelope | 3.1.3.-, 3.1.3.36 | A0A3F2Y4D3_DEKBR or A0A3F2XY60_DEKBR | -
PI 3-P phosphatase (1-16:0, 2-18:1), cell envelope | H2O + 1-phosphatidyl-1D-myo-inositol 3-phosphate (1-16:0, 2-18:1) -> 1-phosphatidyl-1D-myo-inositol (1-16:0, 2-18:1) + phosphate | cell envelope | 3.1.3.-, 3.1.3.36 | A0A3F2Y4D3_DEKBR or A0A3F2XY60_DEKBR | -
phosphatidylinositol 4-kinase (1-16:0, 2-18:1), cell envelope | ATP + 1-phosphatidyl-1D-myo-inositol (1-16:0, 2-18:1) -> H+ + ADP + 1-phosphatidyl-1D-myo-inositol 4-phosphate (1-16:0, 2-18:1) | cell envelope | 2.7.1.67 | A0A3F2Y260_DEKBR or A0A3F2Y1H5_DEKBR | -
PI 4-P 5-kinase (1-16:0, 2-18:1), cell envelope | ATP + 1-phosphatidyl-1D-myo-inositol 4-phosphate (1-16:0, 2-18:1) -> H+ + ADP + 1-phosphatidyl-1D-myo-inositol 4,5-bisphosphate (1-16:0, 2-18:1) | cell envelope | 2.7.1.68 | A0A3F2Y4J0_DEKBR | -
PI 4,5-P2 phosphatase (1-16:0, 2-18:1), cell envelope | 1-phosphatidyl-1D-myo-inositol 4,5-bisphosphate (1-16:0, 2-18:1) + H2O -> 1-phosphatidyl-1D-myo-inositol 4-phosphate (1-16:0, 2-18:1) + phosphate | cell envelope | 3.1.3.-, 3.1.3.36 | A0A3F2Y4D3_DEKBR or A0A3F2XY60_DEKBR | -
PI 4-P phosphatase (1-16:0, 2-18:1), cell envelope | 1-phosphatidyl-1D-myo-inositol 4-phosphate (1-16:0, 2-18:1) + H2O -> 1-phosphatidyl-1D-myo-inositol (1-16:0, 2-18:1) + phosphate | cell envelope | 3.1.3.-, 3.1.3.36 | A0A3F2Y4D3_DEKBR or A0A3F2XY60_DEKBR | -
PI 3,5-P2 phosphatase (1-16:1, 2-18:1), cell envelope | H2O + 1-phosphatidyl-1D-myo-inositol 3,5-bisphosphate (1-16:1, 2-18:1) -> phosphate + 1-phosphatidyl-1D-myo-inositol 3-phosphate (1-16:1, 2-18:1) | cell envelope | 3.1.3.-, 3.1.3.36 | A0A3F2Y4D3_DEKBR or A0A3F2XY60_DEKBR | -
PI 3-P phosphatase (1-16:1, 2-18:1), cell envelope | H2O + 1-phosphatidyl-1D-myo-inositol 3-phosphate (1-16:1, 2-18:1) -> 1-phosphatidyl-1D-myo-inositol (1-16:1, 2-18:1) + phosphate | cell envelope | 3.1.3.-, 3.1.3.36 | A0A3F2Y4D3_DEKBR or A0A3F2XY60_DEKBR | -
phosphatidylinositol 4-kinase (1-16:1, 2-18:1), cell envelope | ATP + 1-phosphatidyl-1D-myo-inositol (1-16:1, 2-18:1) -> H+ + ADP + 1-phosphatidyl-1D-myo-inositol 4-phosphate (1-16:1, 2-18:1) | cell envelope | 2.7.1.67 | A0A3F2Y260_DEKBR or A0A3F2Y1H5_DEKBR | -
PI 4-P 5-kinase (1-16:1, 2-18:1), cell envelope | ATP + 1-phosphatidyl-1D-myo-inositol 4-phosphate (1-16:1, 2-18:1) -> H+ + ADP + 1-phosphatidyl-1D-myo-inositol 4,5-bisphosphate (1-16:1, 2-18:1) | cell envelope | 2.7.1.68 | A0A3F2Y4J0_DEKBR | -
PI 4,5-P2 phosphatase (1-16:1, 2-18:1), cell envelope | 1-phosphatidyl-1D-myo-inositol 4,5-bisphosphate (1-16:1, 2-18:1) + H2O -> 1-phosphatidyl-1D-myo-inositol 4-phosphate (1-16:1, 2-18:1) + phosphate | cell envelope | 3.1.3.-, 3.1.3.36 | A0A3F2Y4D3_DEKBR or A0A3F2XY60_DEKBR | -
PI 4-P phosphatase (1-16:1, 2-18:1), cell envelope | 1-phosphatidyl-1D-myo-inositol 4-phosphate (1-16:1, 2-18:1) + H2O -> 1-phosphatidyl-1D-myo-inositol (1-16:1, 2-18:1) + phosphate | cell envelope | 3.1.3.-, 3.1.3.36 | A0A3F2Y4D3_DEKBR or A0A3F2XY60_DEKBR | -
PI 3,5-P2 phosphatase (1-18:0, 2-18:1), cell envelope | H2O + 1-phosphatidyl-1D-myo-inositol 3,5-bisphosphate (1-18:0, 2-18:1) -> phosphate + 1-phosphatidyl-1D-myo-inositol 3-phosphate (1-18:0, 2-18:1) | cell envelope | 3.1.3.-, 3.1.3.36 | A0A3F2Y4D3_DEKBR or A0A3F2XY60_DEKBR | -
PI 3-P phosphatase (1-18:0, 2-18:1), cell envelope | H2O + 1-phosphatidyl-1D-myo-inositol 3-phosphate (1-18:0, 2-18:1) -> 1-phosphatidyl-1D-myo-inositol (1-18:0, 2-18:1) + phosphate | cell envelope | 3.1.3.-, 3.1.3.36 | A0A3F2Y4D3_DEKBR or A0A3F2XY60_DEKBR | -
phosphatidylinositol 4-kinase (1-18:0, 2-18:1), cell envelope | ATP + 1-phosphatidyl-1D-myo-inositol (1-18:0, 2-18:1) -> H+ + ADP + 1-phosphatidyl-1D-myo-inositol 4-phosphate (1-18:0, 2-18:1) | cell envelope | 2.7.1.67 | A0A3F2Y260_DEKBR or A0A3F2Y1H5_DEKBR | -
PI 4-P 5-kinase (1-18:0, 2-18:1), cell envelope | ATP + 1-phosphatidyl-1D-myo-inositol 4-phosphate (1-18:0, 2-18:1) -> H+ + ADP + 1-phosphatidyl-1D-myo-inositol 4,5-bisphosphate (1-18:0, 2-18:1) | cell envelope | 2.7.1.68 | A0A3F2Y4J0_DEKBR | -
PI 4,5-P2 phosphatase (1-18:0, 2-18:1), cell envelope | 1-phosphatidyl-1D-myo-inositol 4,5-bisphosphate (1-18:0, 2-18:1) + H2O -> 1-phosphatidyl-1D-myo-inositol 4-phosphate (1-18:0, 2-18:1) + phosphate | cell envelope | 3.1.3.-, 3.1.3.36 | A0A3F2Y4D3_DEKBR or A0A3F2XY60_DEKBR | -
PI 4-P phosphatase (1-18:0, 2-18:1), cell envelope | 1-phosphatidyl-1D-myo-inositol 4-phosphate (1-18:0, 2-18:1) + H2O -> 1-phosphatidyl-1D-myo-inositol (1-18:0, 2-18:1) + phosphate | cell envelope | 3.1.3.-, 3.1.3.36 | A0A3F2Y4D3_DEKBR or A0A3F2XY60_DEKBR | -
PI 3,5-P2 phosphatase (1-18:1, 2-18:1), cell envelope | H2O + 1-phosphatidyl-1D-myo-inositol 3,5-bisphosphate (1-18:1, 2-18:1) -> phosphate + 1-phosphatidyl-1D-myo-inositol 3-phosphate (1-18:1, 2-18:1) | cell envelope | 3.1.3.-, 3.1.3.36 | A0A3F2Y4D3_DEKBR or A0A3F2XY60_DEKBR | -
PI 3-P phosphatase (1-18:1, 2-18:1), cell envelope | H2O + 1-phosphatidyl-1D-myo-inositol 3-phosphate (1-18:1, 2-18:1) -> 1-phosphatidyl-1D-myo-inositol (1-18:1, 2-18:1) + phosphate | cell envelope | 3.1.3.-, 3.1.3.36 | A0A3F2Y4D3_DEKBR or A0A3F2XY60_DEKBR | -
phosphatidylinositol 4-kinase (1-18:1, 2-18:1), cell envelope | ATP + 1-phosphatidyl-1D-myo-inositol (1-18:1, 2-18:1) -> H+ + ADP + 1-phosphatidyl-1D-myo-inositol 4-phosphate (1-18:1, 2-18:1) | cell envelope | 2.7.1.67 | A0A3F2Y260_DEKBR or A0A3F2Y1H5_DEKBR | -
PI 4-P 5-kinase (1-18:1, 2-18:1), cell envelope | ATP + 1-phosphatidyl-1D-myo-inositol 4-phosphate (1-18:1, 2-18:1) -> H+ + ADP + 1-phosphatidyl-1D-myo-inositol 4,5-bisphosphate (1-18:1, 2-18:1) | cell envelope | 2.7.1.68 | A0A3F2Y4J0_DEKBR | -
PI 4,5-P2 phosphatase (1-18:1, 2-18:1), cell envelope | 1-phosphatidyl-1D-myo-inositol 4,5-bisphosphate (1-18:1, 2-18:1) + H2O -> 1-phosphatidyl-1D-myo-inositol 4-phosphate (1-18:1, 2-18:1) + phosphate | cell envelope | 3.1.3.-, 3.1.3.36 | A0A3F2Y4D3_DEKBR or A0A3F2XY60_DEKBR | -
PI 4-P phosphatase (1-18:1, 2-18:1), cell envelope | 1-phosphatidyl-1D-myo-inositol 4-phosphate (1-18:1, 2-18:1) + H2O -> 1-phosphatidyl-1D-myo-inositol (1-18:1, 2-18:1) + phosphate | cell envelope | 3.1.3.-, 3.1.3.36 | A0A3F2Y4D3_DEKBR or A0A3F2XY60_DEKBR | -
PI 3,5-P2 phosphatase (1-16:0, 2-16:1), cytoplasm | H2O + 1-phosphatidyl-1D-myo-inositol 3,5-bisphosphate (1-16:0, 2-16:1) -> phosphate + 1-phosphatidyl-1D-myo-inositol 3-phosphate (1-16:0, 2-16:1) | cytoplasm | 3.1.3.-, 3.1.3.36 | A0A3F2Y4D3_DEKBR or A0A3F2XY60_DEKBR | -
PI 3-P phosphatase (1-16:0, 2-16:1), cytoplasm | H2O + 1-phosphatidyl-1D-myo-inositol 3-phosphate (1-16:0, 2-16:1) -> phosphate + 1-phosphatidyl-1D-myo-inositol (1-16:0, 2-16:1) | cytoplasm | 3.1.3.-, 3.1.3.36, 3.1.3.64 | A0A3F2Y4D3_DEKBR or A0A3F2YAD5_DEKBR or A0A3F2XY60_DEKBR or A0A3F2Y9B3_DEKBR | -
PI 3,5-P2 phosphatase (1-16:1, 2-16:1), cytoplasm | H2O + 1-phosphatidyl-1D-myo-inositol 3,5-bisphosphate (1-16:1, 2-16:1) -> phosphate + 1-phosphatidyl-1D-myo-inositol 3-phosphate (1-16:1, 2-16:1) | cytoplasm | 3.1.3.-, 3.1.3.36 | A0A3F2Y4D3_DEKBR or A0A3F2XY60_DEKBR | -
PI 3-P phosphatase (1-16:1, 2-16:1), cytoplasm | H2O + 1-phosphatidyl-1D-myo-inositol 3-phosphate (1-16:1, 2-16:1) -> phosphate + 1-phosphatidyl-1D-myo-inositol (1-16:1, 2-16:1) | cytoplasm | 3.1.3.-, 3.1.3.36, 3.1.3.64 | A0A3F2Y4D3_DEKBR or A0A3F2YAD5_DEKBR or A0A3F2XY60_DEKBR or A0A3F2Y9B3_DEKBR | -
PI 3,5-P2 phosphatase (1-18:0, 2-16:1), cytoplasm | H2O + 1-phosphatidyl-1D-myo-inositol 3,5-bisphosphate (1-18:0, 2-16:1) -> phosphate + 1-phosphatidyl-1D-myo-inositol 3-phosphate (1-18:0, 2-16:1) | cytoplasm | 3.1.3.-, 3.1.3.36 | A0A3F2Y4D3_DEKBR or A0A3F2XY60_DEKBR | -
PI 3-P phosphatase (1-18:0, 2-16:1), cytoplasm | H2O + 1-phosphatidyl-1D-myo-inositol 3-phosphate (1-18:0, 2-16:1) -> phosphate + 1-phosphatidyl-1D-myo-inositol (1-18:0, 2-16:1) | cytoplasm | 3.1.3.-, 3.1.3.36, 3.1.3.64 | A0A3F2Y4D3_DEKBR or A0A3F2YAD5_DEKBR or A0A3F2XY60_DEKBR or A0A3F2Y9B3_DEKBR | -
PI 3,5-P2 phosphatase (1-18:1, 2-16:1), cytoplasm | H2O + 1-phosphatidyl-1D-myo-inositol 3,5-bisphosphate (1-18:1, 2-16:1) -> phosphate + 1-phosphatidyl-1D-myo-inositol 3-phosphate (1-18:1, 2-16:1) | cytoplasm | 3.1.3.-, 3.1.3.36 | A0A3F2Y4D3_DEKBR or A0A3F2XY60_DEKBR | -
PI 3-P phosphatase (1-18:1, 2-16:1), cytoplasm | H2O + 1-phosphatidyl-1D-myo-inositol 3-phosphate (1-18:1, 2-16:1) -> phosphate + 1-phosphatidyl-1D-myo-inositol (1-18:1, 2-16:1) | cytoplasm | 3.1.3.-, 3.1.3.36, 3.1.3.64 | A0A3F2Y4D3_DEKBR or A0A3F2YAD5_DEKBR or A0A3F2XY60_DEKBR or A0A3F2Y9B3_DEKBR | -
PI 3,5-P2 phosphatase (1-16:0, 2-18:1), cytoplasm | H2O + 1-phosphatidyl-1D-myo-inositol 3,5-bisphosphate (1-16:0, 2-18:1) -> phosphate + 1-phosphatidyl-1D-myo-inositol 3-phosphate (1-16:0, 2-18:1) | cytoplasm | 3.1.3.-, 3.1.3.36 | A0A3F2Y4D3_DEKBR or A0A3F2XY60_DEKBR | -
PI 3-P phosphatase (1-16:0, 2-18:1), cytoplasm | H2O + 1-phosphatidyl-1D-myo-inositol 3-phosphate (1-16:0, 2-18:1) -> phosphate + 1-phosphatidyl-1D-myo-inositol (1-16:0, 2-18:1) | cytoplasm | 3.1.3.-, 3.1.3.36, 3.1.3.64 | A0A3F2Y4D3_DEKBR or A0A3F2YAD5_DEKBR or A0A3F2XY60_DEKBR or A0A3F2Y9B3_DEKBR | -
PI 3,5-P2 phosphatase (1-16:1, 2-18:1), cytoplasm | H2O + 1-phosphatidyl-1D-myo-inositol 3,5-bisphosphate (1-16:1, 2-18:1) -> phosphate + 1-phosphatidyl-1D-myo-inositol 3-phosphate (1-16:1, 2-18:1) | cytoplasm | 3.1.3.-, 3.1.3.36 | A0A3F2Y4D3_DEKBR or A0A3F2XY60_DEKBR | -
PI 3-P phosphatase (1-16:1, 2-18:1), cytoplasm | H2O + 1-phosphatidyl-1D-myo-inositol 3-phosphate (1-16:1, 2-18:1) -> phosphate + 1-phosphatidyl-1D-myo-inositol (1-16:1, 2-18:1) | cytoplasm | 3.1.3.-, 3.1.3.36, 3.1.3.64 | A0A3F2Y4D3_DEKBR or A0A3F2YAD5_DEKBR or A0A3F2XY60_DEKBR or A0A3F2Y9B3_DEKBR | -
PI 3,5-P2 phosphatase (1-18:0, 2-18:1), cytoplasm | H2O + 1-phosphatidyl-1D-myo-inositol 3,5-bisphosphate (1-18:0, 2-18:1) -> phosphate + 1-phosphatidyl-1D-myo-inositol 3-phosphate (1-18:0, 2-18:1) | cytoplasm | 3.1.3.-, 3.1.3.36 | A0A3F2Y4D3_DEKBR or A0A3F2XY60_DEKBR | -
PI 3-P phosphatase (1-18:0, 2-18:1), cytoplasm | H2O + 1-phosphatidyl-1D-myo-inositol 3-phosphate (1-18:0, 2-18:1) -> phosphate + 1-phosphatidyl-1D-myo-inositol (1-18:0, 2-18:1) | cytoplasm | 3.1.3.-, 3.1.3.36, 3.1.3.64 | A0A3F2Y4D3_DEKBR or A0A3F2YAD5_DEKBR or A0A3F2XY60_DEKBR or A0A3F2Y9B3_DEKBR | -
PI 3,5-P2 phosphatase (1-18:1, 2-18:1), cytoplasm | H2O + 1-phosphatidyl-1D-myo-inositol 3,5-bisphosphate (1-18:1, 2-18:1) -> phosphate + 1-phosphatidyl-1D-myo-inositol 3-phosphate (1-18:1, 2-18:1) | cytoplasm | 3.1.3.-, 3.1.3.36 | A0A3F2Y4D3_DEKBR or A0A3F2XY60_DEKBR | -
PI 3-P phosphatase (1-18:1, 2-18:1), cytoplasm | H2O + 1-phosphatidyl-1D-myo-inositol 3-phosphate (1-18:1, 2-18:1) -> phosphate + 1-phosphatidyl-1D-myo-inositol (1-18:1, 2-18:1) | cytoplasm | 3.1.3.-, 3.1.3.36, 3.1.3.64 | A0A3F2Y4D3_DEKBR or A0A3F2YAD5_DEKBR or A0A3F2XY60_DEKBR or A0A3F2Y9B3_DEKBR | -
PI 4,5-P2 phosphatase (1-16:0, 2-16:1), cytoplasm | H2O + 1-phosphatidyl-1D-myo-inositol 4,5-bisphosphate (1-16:0, 2-16:1) -> phosphate + 1-phosphatidyl-1D-myo-inositol 4-phosphate (1-16:0, 2-16:1) | cytoplasm | 3.1.3.-, 3.1.3.36 | A0A3F2Y4D3_DEKBR or A0A3F2XY60_DEKBR | -
PI 4-P phosphatase (1-16:0, 2-16:1), cytoplasm | H2O + 1-phosphatidyl-1D-myo-inositol 4-phosphate (1-16:0, 2-16:1) -> phosphate + 1-phosphatidyl-1D-myo-inositol (1-16:0, 2-16:1) | cytoplasm | 3.1.3.-, 3.1.3.36 | A0A3F2Y4D3_DEKBR or A0A3F2XY60_DEKBR | -
PI 4,5-P2 phosphatase (1-16:1, 2-16:1), cytoplasm | H2O + 1-phosphatidyl-1D-myo-inositol 4,5-bisphosphate (1-16:1, 2-16:1) -> phosphate + 1-phosphatidyl-1D-myo-inositol 4-phosphate (1-16:1, 2-16:1) | cytoplasm | 3.1.3.-, 3.1.3.36 | A0A3F2Y4D3_DEKBR or A0A3F2XY60_DEKBR | -
PI 4-P phosphatase (1-16:1, 2-16:1), cytoplasm | H2O + 1-phosphatidyl-1D-myo-inositol 4-phosphate (1-16:1, 2-16:1) -> phosphate + 1-phosphatidyl-1D-myo-inositol (1-16:1, 2-16:1) | cytoplasm | 3.1.3.-, 3.1.3.36 | A0A3F2Y4D3_DEKBR or A0A3F2XY60_DEKBR | -
PI 4,5-P2 phosphatase (1-18:0, 2-16:1), cytoplasm | H2O + 1-phosphatidyl-1D-myo-inositol 4,5-bisphosphate (1-18:0, 2-16:1) -> phosphate + 1-phosphatidyl-1D-myo-inositol 4-phosphate (1-18:0, 2-16:1) | cytoplasm | 3.1.3.-, 3.1.3.36 | A0A3F2Y4D3_DEKBR or A0A3F2XY60_DEKBR | -
PI 4-P phosphatase (1-18:0, 2-16:1), cytoplasm | H2O + 1-phosphatidyl-1D-myo-inositol 4-phosphate (1-18:0, 2-16:1) -> phosphate + 1-phosphatidyl-1D-myo-inositol (1-18:0, 2-16:1) | cytoplasm | 3.1.3.-, 3.1.3.36 | A0A3F2Y4D3_DEKBR or A0A3F2XY60_DEKBR | -
PI 4,5-P2 phosphatase (1-18:1, 2-16:1), cytoplasm | H2O + 1-phosphatidyl-1D-myo-inositol 4,5-bisphosphate (1-18:1, 2-16:1) -> phosphate + 1-phosphatidyl-1D-myo-inositol 4-phosphate (1-18:1, 2-16:1) | cytoplasm | 3.1.3.-, 3.1.3.36 | A0A3F2Y4D3_DEKBR or A0A3F2XY60_DEKBR | -
PI 4-P phosphatase (1-18:1, 2-16:1), cytoplasm | H2O + 1-phosphatidyl-1D-myo-inositol 4-phosphate (1-18:1, 2-16:1) -> phosphate + 1-phosphatidyl-1D-myo-inositol (1-18:1, 2-16:1) | cytoplasm | 3.1.3.-, 3.1.3.36 | A0A3F2Y4D3_DEKBR or A0A3F2XY60_DEKBR | -
PI 4,5-P2 phosphatase (1-16:0, 2-18:1), cytoplasm | H2O + 1-phosphatidyl-1D-myo-inositol 4,5-bisphosphate (1-16:0, 2-18:1) -> phosphate + 1-phosphatidyl-1D-myo-inositol 4-phosphate (1-16:0, 2-18:1) | cytoplasm | 3.1.3.-, 3.1.3.36 | A0A3F2Y4D3_DEKBR or A0A3F2XY60_DEKBR | -
PI 4-P phosphatase (1-16:0, 2-18:1), cytoplasm | H2O + 1-phosphatidyl-1D-myo-inositol 4-phosphate (1-16:0, 2-18:1) -> phosphate + 1-phosphatidyl-1D-myo-inositol (1-16:0, 2-18:1) | cytoplasm | 3.1.3.-, 3.1.3.36 | A0A3F2Y4D3_DEKBR or A0A3F2XY60_DEKBR | -
PI 4,5-P2 phosphatase (1-16:1, 2-18:1), cytoplasm | H2O + 1-phosphatidyl-1D-myo-inositol 4,5-bisphosphate (1-16:1, 2-18:1) -> phosphate + 1-phosphatidyl-1D-myo-inositol 4-phosphate (1-16:1, 2-18:1) | cytoplasm | 3.1.3.-, 3.1.3.36 | A0A3F2Y4D3_DEKBR or A0A3F2XY60_DEKBR | -
PI 4-P phosphatase (1-16:1, 2-18:1), cytoplasm | H2O + 1-phosphatidyl-1D-myo-inositol 4-phosphate (1-16:1, 2-18:1) -> phosphate + 1-phosphatidyl-1D-myo-inositol (1-16:1, 2-18:1) | cytoplasm | 3.1.3.-, 3.1.3.36 | A0A3F2Y4D3_DEKBR or A0A3F2XY60_DEKBR | -
PI 4,5-P2 phosphatase (1-18:0, 2-18:1), cytoplasm | H2O + 1-phosphatidyl-1D-myo-inositol 4,5-bisphosphate (1-18:0, 2-18:1) -> phosphate + 1-phosphatidyl-1D-myo-inositol 4-phosphate (1-18:0, 2-18:1) | cytoplasm | 3.1.3.-, 3.1.3.36 | A0A3F2Y4D3_DEKBR or A0A3F2XY60_DEKBR | -
PI 4-P phosphatase (1-18:0, 2-18:1), cytoplasm | H2O + 1-phosphatidyl-1D-myo-inositol 4-phosphate (1-18:0, 2-18:1) -> phosphate + 1-phosphatidyl-1D-myo-inositol (1-18:0, 2-18:1) | cytoplasm | 3.1.3.-, 3.1.3.36 | A0A3F2Y4D3_DEKBR or A0A3F2XY60_DEKBR | -
PI 4,5-P2 phosphatase (1-18:1, 2-18:1), cytoplasm | H2O + 1-phosphatidyl-1D-myo-inositol 4,5-bisphosphate (1-18:1, 2-18:1) -> phosphate + 1-phosphatidyl-1D-myo-inositol 4-phosphate (1-18:1, 2-18:1) | cytoplasm | 3.1.3.-, 3.1.3.36 | A0A3F2Y4D3_DEKBR or A0A3F2XY60_DEKBR | -
PI 4-P phosphatase (1-18:1, 2-18:1), cytoplasm | H2O + 1-phosphatidyl-1D-myo-inositol 4-phosphate (1-18:1, 2-18:1) -> phosphate + 1-phosphatidyl-1D-myo-inositol (1-18:1, 2-18:1) | cytoplasm | 3.1.3.-, 3.1.3.36 | A0A3F2Y4D3_DEKBR or A0A3F2XY60_DEKBR | -